Vitamins and Cofactor Biosynthesis in Rugamonas rubra ATCC 43154
Subsystem of EMBL GEMs Rugamonas rubra ATCC 43154, a genome-scale metabolic model of Rugamonas rubra ATCC 43154. It holds 6 reactions and 4 genes.
The model file names no subsystems; reactions are grouped by the subsystem or pathway that their identifiers have in BiGG, VMH, KEGG or MetaCyc, so a group may be only a fragment of its pathway.

reaction | equation | compartment | EC | gene rule | PMID
ACPS: Acyl Carrier Protein Synthase | Coenzyme A + H2O → 2 H+ + Pantetheine 4'-phosphate + Adenosine 3',5'-bisphosphate | cytosol | 3.6.1.- | WP_093386603.1 | -
HMPK2: Hydroxymethylpyrimidine kinase (CTP) | 4-Amino-5-hydroxymethyl-2-methylpyrimidine + CTP → 4-Amino-2-methyl-5-phosphomethylpyrimidine + CDP + H+ | cytosol | - | WP_093389946.1 | -
HMPK3: Hydroxymethylpyrimidine kinase (UTP) | 4-Amino-5-hydroxymethyl-2-methylpyrimidine + UTP → 4-Amino-2-methyl-5-phosphomethylpyrimidine + H+ + UDP | cytosol | - | WP_093389946.1 | -
HMPK4: Hydroxymethylpyrimidine kinase (GTP) | 4-Amino-5-hydroxymethyl-2-methylpyrimidine + GTP → 4-Amino-2-methyl-5-phosphomethylpyrimidine + GDP + H+ | cytosol | - | WP_093389946.1 | -
MECDPDH4: 2C-methyl-D-erythritol 2,4 cyclodiphosphate dehydratase | 2-C-methyl-D-erythritol 2,4-cyclodiphosphate + H+ + Ferredoxin (reduced form 4:2) → 1-hydroxy-2-methyl-2-(E)-butenyl 4-diphosphate + H2O + Ferredoxin (oxidized form 4:2) | cytosol | - | WP_093389469.1 | -
PPNCL: Phosphopantothenate-cysteine ligase | D-4'-Phosphopantothenate + CTP + L-Cysteine → N-((R)-4-Phosphopantothenoyl)-L-cysteine + CDP + H+ + Phosphate | cytosol | 6.3.2.5 | WP_093384638.1 | -

Genes: WP_093386603.1, WP_093389946.1, WP_093389469.1, WP_093384638.1